Organism: Lotus japonicus
Source: MapMan bin assignment (MapMan store resource 543)

Genes assigned to this bin (1):
- lotjagi4g1v0297300

MapMan bin: Enzyme classification > EC_5 isomerases > EC_5.3 intramolecular oxidoreductase
Identifier: 50.5.3
Parent bin: Enzyme classification > EC_5 isomerases
